# Carbon fixation in photosynthetic organisms - Glaciecola sp. 4H-3-7+YE-5
KEGG pathway gag00710
Organism: Glaciecola sp. 4H-3-7+YE-5 (Prokaryotes > Bacteria > other Gammaproteobacteria > Glaciecola)
The steps and any description are KEGG's general ones. This genome's genes are matched to them by orthology.
Class: Metabolism > Energy metabolism

## CAM (Crassulacean acid metabolism), dark (module M00168, complete in this genome)
1. Phosphoenolpyruvate + CO2 => Oxaloacetate. Orthophosphate + Oxaloacetate <=> H2O + Phosphoenolpyruvate + CO2 (R00345, EC 4.1.1.31). Catalysed by phosphoenolpyruvate carboxylase: Glaag_0678.
2. Oxaloacetate => (S)-Malate. (S)-Malate + NAD+ <=> Oxaloacetate + NADH + H+ (R00342, EC 1.1.1.37). Catalysed by malate dehydrogenase: Glaag_0615.

## Reductive pentose phosphate cycle (Calvin cycle) (module M00165, partly present)
1. CO2 + D-Ribulose 1,5-bisphosphate => 3-Phospho-D-glycerate. Reaction R00024. No gene is listed for this step.
2. 3-Phospho-D-glycerate => 3-Phospho-D-glyceroyl phosphate. ATP + 3-Phospho-D-glycerate <=> ADP + 3-Phospho-D-glyceroyl phosphate (R01512, EC 2.7.2.3). Catalysed by phosphoglycerate kinase: Glaag_1023.
3. 3-Phospho-D-glyceroyl phosphate => D-Glyceraldehyde 3-phosphate. D-Glyceraldehyde 3-phosphate + Orthophosphate + NAD+ <=> 3-Phospho-D-glyceroyl phosphate + NADH + H+ (R01061, EC 1.2.1.12). Catalysed by glyceraldehyde 3-phosphate dehydrogenase (phosphorylating): Glaag_2692, Glaag_2698.
4. D-Glyceraldehyde 3-phosphate <=> Glycerone phosphate (R01015, EC 5.3.1.1). Catalysed by triosephosphate isomerase (TIM): Glaag_2755.
5. D-Glyceraldehyde 3-phosphate + Glycerone phosphate => D-Fructose 1,6-bisphosphate. D-Fructose 1,6-bisphosphate <=> Glycerone phosphate + D-Glyceraldehyde 3-phosphate (R01068, EC 4.1.2.13). Catalysed by fructose-bisphosphate aldolase, class I: Glaag_1024.
6. D-Fructose 1,6-bisphosphate => D-Fructose 6-phosphate. D-Fructose 1,6-bisphosphate + H2O <=> D-Fructose 6-phosphate + Orthophosphate (R00762, EC 3.1.3.11). Catalysed by fructose-1,6-bisphosphatase I: Glaag_0154.
7. D-Fructose 6-phosphate + D-Glyceraldehyde 3-phosphate <=> D-Erythrose 4-phosphate + D-Xylulose 5-phosphate (R01067, EC 2.2.1.1). Catalysed by transketolase: Glaag_1021.
8. D-Erythrose 4-phosphate + Glycerone phosphate => Sedoheptulose 1,7-bisphosphate. Sedoheptulose 1,7-bisphosphate <=> Glycerone phosphate + D-Erythrose 4-phosphate (R01829, EC 4.1.2.13). Catalysed by fructose-bisphosphate aldolase, class I: Glaag_1024.
9. From the product of step 7: D-Erythrose 4-phosphate + D-Fructose 6-phosphate => Sedoheptulose 7-phosphate + D-Glyceraldehyde 3-phosphate. Sedoheptulose 7-phosphate + D-Glyceraldehyde 3-phosphate <=> D-Erythrose 4-phosphate + D-Fructose 6-phosphate (R08575, EC 2.2.1.2). Catalysed by transaldolase: Glaag_3615.
10. From the product of step 8: Sedoheptulose 1,7-bisphosphate => Sedoheptulose 7-phosphate. Reaction R01845. No gene is listed for this step.
11. Sedoheptulose 7-phosphate + D-Glyceraldehyde 3-phosphate <=> D-Ribose 5-phosphate + D-Xylulose 5-phosphate (R01641, EC 2.2.1.1). Catalysed by transketolase: Glaag_1021.
12. D-Ribose 5-phosphate <=> D-Ribulose 5-phosphate (R01056, EC 5.3.1.6). Catalysed by ribose 5-phosphate isomerase A: Glaag_0856.
13. From the product of step 11: D-Xylulose 5-phosphate => D-Ribulose 5-phosphate. D-Ribulose 5-phosphate <=> D-Xylulose 5-phosphate (R01529, EC 5.1.3.1). Catalysed by ribulose-phosphate 3-epimerase: Glaag_0725.
14. D-Ribulose 5-phosphate => D-Ribulose 1,5-bisphosphate. ATP + D-Ribulose 5-phosphate <=> ADP + D-Ribulose 1,5-bisphosphate (R01523, EC 2.7.1.19). Catalysed by phosphoribulokinase: Glaag_0136.

## Further reactions
  Oxaloacetate => Phosphoenolpyruvate. ATP + Oxaloacetate <=> ADP + Phosphoenolpyruvate + CO2 (R00341, EC 4.1.1.49). Catalysed by phosphoenolpyruvate carboxykinase (ATP): Glaag_2402.
  (S)-Malate <=> Pyruvate + CO2. (S)-Malate + NADP+ <=> Pyruvate + CO2 + NADPH + H+ (R00216, EC 1.1.1.40). Catalysed by malate dehydrogenase (oxaloacetate-decarboxylating)(NADP+): Glaag_4065.

## Modules complete in this genome
  CAM (Crassulacean acid metabolism), dark (M00168)
